Pathway: Cyanoamino acid metabolism - Dialister sp. UW_FK_DIAL1_1
KEGG pathway diu00460
Organism: Dialister sp. UW_FK_DIAL1_1 (Prokaryotes > Bacteria > other Bacillota > Dialister)
Genes are placed on KEGG's reference pathway by orthology. The organism may not use every step.
Only part of this genome's gene assignments is listed here.
Class: Metabolism > Metabolism of other amino acids

Reactions:
  Formamide => Ammonia. Formamide + H2O <=> Formate + Ammonia (R00524, EC 3.5.1.49). Catalysed by formamidase: amiF (ACFWUL_09385).
